Thhalv10011695m.g targets
Eutrema salsugineum, PlantRegMap

Method: promoter scan with the factor's binding motif, no further support

Genes with the motif in their promoter (1531):
Thhalv10003764m.g, Thhalv10024053m.g, Thhalv10011778m.g, Thhalv10021850m.g, Thhalv10002800m.g, Thhalv10013468m.g, Thhalv10002392m.g, Thhalv10001434m.g, Thhalv10019892m.g, Thhalv10021105m.g, Thhalv10018646m.g, Thhalv10001745m.g, Thhalv10027041m.g, Thhalv10017808m.g, Thhalv10016205m.g, Thhalv10012889m.g, Thhalv10021586m.g, Thhalv10020419m.g, Thhalv10015852m.g, Thhalv10007341m.g, Thhalv10017824m.g, Thhalv10003453m.g, Thhalv10011250m.g, Thhalv10023296m.g, Thhalv10011315m.g,
Thhalv10022935m.g, Thhalv10006851m.g, Thhalv10017965m.g, Thhalv10005311m.g, Thhalv10008268m.g, Thhalv10023246m.g, Thhalv10026822m.g, Thhalv10026949m.g, Thhalv10020779m.g, Thhalv10019818m.g, Thhalv10009536m.g, Thhalv10015304m.g, Thhalv10027178m.g, Thhalv10018207m.g, Thhalv10010405m.g, Thhalv10006683m.g, Thhalv10020831m.g, Thhalv10006603m.g, Thhalv10028028m.g, Thhalv10028056m.g, Thhalv10013219m.g, Thhalv10022887m.g, Thhalv10023405m.g, Thhalv10010318m.g, Thhalv10001944m.g,
Thhalv10020293m.g, Thhalv10009344m.g, Thhalv10002508m.g, Thhalv10024990m.g, Thhalv10000104m.g, Thhalv10023871m.g, Thhalv10029469m.g, Thhalv10028920m.g, Thhalv10015830m.g, Thhalv10023737m.g, Thhalv10015197m.g, Thhalv10022166m.g, Thhalv10021688m.g, Thhalv10027387m.g, Thhalv10015397m.g, Thhalv10016945m.g, Thhalv10014094m.g, Thhalv10015289m.g, Thhalv10019844m.g, Thhalv10027901m.g, Thhalv10024504m.g, Thhalv10016403m.g, Thhalv10004061m.g, Thhalv10016704m.g, Thhalv10012697m.g,
Thhalv10019901m.g, Thhalv10023640m.g, Thhalv10012229m.g, Thhalv10006502m.g, Thhalv10001847m.g, Thhalv10013116m.g, Thhalv10024087m.g, Thhalv10003556m.g, Thhalv10007281m.g, Thhalv10028615m.g, Thhalv10019005m.g, Thhalv10008289m.g, Thhalv10002279m.g, Thhalv10011999m.g, Thhalv10007033m.g, Thhalv10011910m.g, Thhalv10027575m.g, Thhalv10011094m.g, Thhalv10022313m.g, Thhalv10028044m.g, Thhalv10015844m.g, Thhalv10027672m.g, Thhalv10022104m.g, Thhalv10004120m.g, Thhalv10009752m.g,
Thhalv10000112m.g, Thhalv10004703m.g, Thhalv10017671m.g, Thhalv10018478m.g, Thhalv10014282m.g, Thhalv10003322m.g, Thhalv10008949m.g, Thhalv10016381m.g, Thhalv10027304m.g, Thhalv10018694m.g, Thhalv10023524m.g, Thhalv10008756m.g, Thhalv10005852m.g, Thhalv10005350m.g, Thhalv10015068m.g, Thhalv10009015m.g, Thhalv10005343m.g, Thhalv10018880m.g, Thhalv10010524m.g, Thhalv10022361m.g, Thhalv10000530m.g, Thhalv10019398m.g, Thhalv10025504m.g, Thhalv10009695m.g, Thhalv10018573m.g,
Thhalv10000671m.g, Thhalv10021449m.g, Thhalv10007999m.g, Thhalv10009621m.g, Thhalv10013620m.g, Thhalv10001439m.g, Thhalv10001589m.g, Thhalv10004596m.g, Thhalv10012942m.g, Thhalv10014955m.g, Thhalv10012669m.g, Thhalv10005083m.g, Thhalv10005884m.g, Thhalv10024476m.g, Thhalv10018455m.g, Thhalv10020074m.g, Thhalv10006558m.g, Thhalv10015042m.g, Thhalv10006913m.g, Thhalv10024337m.g, Thhalv10024441m.g, Thhalv10018280m.g, Thhalv10000811m.g, Thhalv10016010m.g, Thhalv10024179m.g,
Thhalv10019092m.g, Thhalv10017545m.g, Thhalv10010716m.g, Thhalv10024590m.g, Thhalv10016859m.g, Thhalv10023001m.g, Thhalv10005332m.g, Thhalv10006008m.g, Thhalv10014902m.g, Thhalv10008404m.g, Thhalv10027245m.g, Thhalv10006212m.g, Thhalv10019240m.g, Thhalv10008864m.g, Thhalv10002950m.g, Thhalv10024148m.g, Thhalv10004058m.g, Thhalv10026386m.g, Thhalv10003688m.g, Thhalv10011413m.g, Thhalv10024272m.g, Thhalv10015124m.g, Thhalv10026834m.g, Thhalv10016291m.g, Thhalv10017042m.g,
Thhalv10002868m.g, Thhalv10016556m.g, Thhalv10013916m.g, Thhalv10012959m.g, Thhalv10021612m.g, Thhalv10004896m.g, Thhalv10005089m.g, Thhalv10017245m.g, Thhalv10013332m.g, Thhalv10025926m.g, Thhalv10024106m.g, Thhalv10001245m.g, Thhalv10015956m.g, Thhalv10021958m.g, Thhalv10026505m.g, Thhalv10012388m.g, Thhalv10023518m.g, Thhalv10028013m.g, Thhalv10028492m.g, Thhalv10008831m.g, Thhalv10004390m.g, Thhalv10019461m.g, Thhalv10005331m.g, Thhalv10003261m.g, Thhalv10005712m.g,
Thhalv10021641m.g, Thhalv10024323m.g, Thhalv10026288m.g, Thhalv10017054m.g, Thhalv10003051m.g, Thhalv10009899m.g, Thhalv10023988m.g, Thhalv10019765m.g, Thhalv10022448m.g, Thhalv10028214m.g, Thhalv10024308m.g, Thhalv10003738m.g, Thhalv10007935m.g, Thhalv10013574m.g, Thhalv10024365m.g, Thhalv10025381m.g, Thhalv10013669m.g, Thhalv10019420m.g, Thhalv10008642m.g, Thhalv10026368m.g, Thhalv10012449m.g, Thhalv10014872m.g, Thhalv10001724m.g, Thhalv10016645m.g, Thhalv10002869m.g,
Thhalv10012893m.g, Thhalv10015054m.g, Thhalv10004419m.g, Thhalv10004605m.g, Thhalv10002584m.g, Thhalv10023121m.g, Thhalv10029405m.g, Thhalv10020338m.g, Thhalv10021506m.g, Thhalv10013823m.g, Thhalv10001746m.g, Thhalv10000016m.g, Thhalv10005384m.g, Thhalv10021220m.g, Thhalv10007646m.g, Thhalv10002226m.g, Thhalv10000592m.g, Thhalv10005430m.g, Thhalv10022963m.g, Thhalv10005136m.g, Thhalv10018188m.g, Thhalv10014181m.g, Thhalv10019262m.g, Thhalv10023686m.g, Thhalv10016941m.g,
Thhalv10005339m.g, Thhalv10022001m.g, Thhalv10000605m.g, Thhalv10022263m.g, Thhalv10003358m.g, Thhalv10022773m.g, Thhalv10019318m.g, Thhalv10023170m.g, Thhalv10021679m.g, Thhalv10003434m.g, Thhalv10026957m.g, Thhalv10002989m.g, Thhalv10005375m.g, Thhalv10006628m.g, Thhalv10019119m.g, Thhalv10028993m.g, Thhalv10006633m.g, Thhalv10000466m.g, Thhalv10007706m.g, Thhalv10017955m.g, Thhalv10017725m.g, Thhalv10001316m.g, Thhalv10025342m.g, Thhalv10001225m.g, Thhalv10006906m.g,
Thhalv10023450m.g, Thhalv10019294m.g, Thhalv10008112m.g, Thhalv10000974m.g, Thhalv10019008m.g, Thhalv10018991m.g, Thhalv10029355m.g, Thhalv10011850m.g, Thhalv10023799m.g, Thhalv10026760m.g, Thhalv10023130m.g, Thhalv10018099m.g, Thhalv10022370m.g, Thhalv10011523m.g, Thhalv10009927m.g, Thhalv10005086m.g, Thhalv10001836m.g, Thhalv10025117m.g, Thhalv10015829m.g, Thhalv10021383m.g, Thhalv10024667m.g, Thhalv10006354m.g, Thhalv10018042m.g, Thhalv10025630m.g, Thhalv10017527m.g,
Thhalv10016206m.g, Thhalv10012170m.g, Thhalv10007672m.g, Thhalv10028366m.g, Thhalv10019969m.g, Thhalv10014005m.g, Thhalv10006359m.g, Thhalv10005162m.g, Thhalv10002124m.g, Thhalv10002434m.g, Thhalv10008463m.g, Thhalv10023952m.g, Thhalv10025586m.g, Thhalv10008101m.g, Thhalv10001924m.g, Thhalv10025570m.g, Thhalv10021194m.g, Thhalv10013284m.g, Thhalv10022080m.g, Thhalv10017326m.g, Thhalv10002829m.g, Thhalv10017260m.g, Thhalv10016918m.g, Thhalv10007941m.g, Thhalv10026083m.g,
Thhalv10008678m.g, Thhalv10024247m.g, Thhalv10021846m.g, Thhalv10026844m.g, Thhalv10026656m.g, Thhalv10019701m.g, Thhalv10013557m.g, Thhalv10012368m.g, Thhalv10005221m.g, Thhalv10025119m.g, Thhalv10004036m.g, Thhalv10027116m.g, Thhalv10003090m.g, Thhalv10010995m.g, Thhalv10009065m.g, Thhalv10005578m.g, Thhalv10010847m.g, Thhalv10018118m.g, Thhalv10013058m.g, Thhalv10015198m.g, Thhalv10008568m.g, Thhalv10021354m.g, Thhalv10009208m.g, Thhalv10020092m.g, Thhalv10013617m.g,
Thhalv10026582m.g, Thhalv10017840m.g, Thhalv10027047m.g, Thhalv10017652m.g, Thhalv10005716m.g, Thhalv10017009m.g, Thhalv10025016m.g, Thhalv10008594m.g, Thhalv10005550m.g, Thhalv10002819m.g, Thhalv10017964m.g, Thhalv10026781m.g, Thhalv10024995m.g, Thhalv10005324m.g, Thhalv10006188m.g, Thhalv10002959m.g, Thhalv10015723m.g, Thhalv10027106m.g, Thhalv10003257m.g, Thhalv10008668m.g, Thhalv10000465m.g, Thhalv10004998m.g, Thhalv10003963m.g, Thhalv10018369m.g, Thhalv10019186m.g,
Thhalv10023905m.g, Thhalv10017778m.g, Thhalv10022137m.g, Thhalv10002973m.g, Thhalv10011555m.g, Thhalv10001339m.g, Thhalv10006494m.g, Thhalv10009117m.g, Thhalv10019431m.g, Thhalv10010162m.g, Thhalv10003022m.g, Thhalv10007414m.g, Thhalv10008149m.g, Thhalv10001190m.g, Thhalv10013874m.g, Thhalv10001458m.g, Thhalv10018593m.g, Thhalv10005925m.g, Thhalv10025920m.g, Thhalv10020751m.g, Thhalv10001800m.g, Thhalv10016011m.g, Thhalv10003860m.g, Thhalv10000918m.g, Thhalv10022756m.g,
Thhalv10028133m.g, Thhalv10009586m.g, Thhalv10023046m.g, Thhalv10005032m.g, Thhalv10018766m.g, Thhalv10004836m.g, Thhalv10009908m.g, Thhalv10005233m.g, Thhalv10005146m.g, Thhalv10026134m.g, Thhalv10013004m.g, Thhalv10006311m.g, Thhalv10027247m.g, Thhalv10011316m.g, Thhalv10025748m.g, Thhalv10006122m.g, Thhalv10009986m.g, Thhalv10026300m.g, Thhalv10012812m.g, Thhalv10017884m.g, Thhalv10003124m.g, Thhalv10025275m.g, Thhalv10001707m.g, Thhalv10019860m.g, Thhalv10012291m.g,
Thhalv10006440m.g, Thhalv10023972m.g, Thhalv10027622m.g, Thhalv10003662m.g, Thhalv10020637m.g, Thhalv10022632m.g, Thhalv10010713m.g, Thhalv10027383m.g, Thhalv10026050m.g, Thhalv10005683m.g, Thhalv10015356m.g, Thhalv10028563m.g, Thhalv10013317m.g, Thhalv10002282m.g, Thhalv10015467m.g, Thhalv10006310m.g, Thhalv10025048m.g, Thhalv10004797m.g, Thhalv10004632m.g, Thhalv10018366m.g, Thhalv10028964m.g, Thhalv10019487m.g, Thhalv10002952m.g, Thhalv10009806m.g, Thhalv10010815m.g,
Thhalv10011062m.g, Thhalv10027061m.g, Thhalv10019188m.g, Thhalv10026316m.g, Thhalv10017716m.g, Thhalv10021832m.g, Thhalv10003612m.g, Thhalv10029520m.g, Thhalv10014662m.g, Thhalv10002979m.g, Thhalv10020276m.g, Thhalv10012859m.g, Thhalv10028302m.g, Thhalv10008583m.g, Thhalv10023583m.g, Thhalv10019672m.g, Thhalv10009673m.g, Thhalv10011554m.g, Thhalv10015678m.g, Thhalv10009850m.g, Thhalv10009432m.g, Thhalv10012336m.g, Thhalv10006545m.g, Thhalv10017696m.g, Thhalv10029350m.g,
Thhalv10012075m.g, Thhalv10014276m.g, Thhalv10020048m.g, Thhalv10008123m.g, Thhalv10023539m.g, Thhalv10027640m.g, Thhalv10006375m.g, Thhalv10025880m.g, Thhalv10011365m.g, Thhalv10023607m.g, Thhalv10016948m.g, Thhalv10013454m.g, Thhalv10023690m.g, Thhalv10016600m.g, Thhalv10027490m.g, Thhalv10020368m.g, Thhalv10007809m.g, Thhalv10029211m.g, Thhalv10009938m.g, Thhalv10027187m.g, Thhalv10010987m.g, Thhalv10004063m.g, Thhalv10011879m.g, Thhalv10023308m.g, Thhalv10020536m.g,
Thhalv10008247m.g, Thhalv10013420m.g, Thhalv10004235m.g, Thhalv10024638m.g, Thhalv10006081m.g, Thhalv10012128m.g, Thhalv10023410m.g, Thhalv10014530m.g, Thhalv10029132m.g, Thhalv10027762m.g, Thhalv10018208m.g, Thhalv10005605m.g, Thhalv10028691m.g, Thhalv10009099m.g, Thhalv10029171m.g, Thhalv10027489m.g, Thhalv10008577m.g, Thhalv10009030m.g, Thhalv10010507m.g, Thhalv10009393m.g, Thhalv10012340m.g, Thhalv10006474m.g, Thhalv10014713m.g, Thhalv10006669m.g, Thhalv10001470m.g,
Thhalv10018904m.g, Thhalv10021360m.g, Thhalv10008495m.g, Thhalv10014097m.g, Thhalv10002317m.g, Thhalv10011815m.g, Thhalv10005821m.g, Thhalv10022173m.g, Thhalv10009022m.g, Thhalv10027558m.g, Thhalv10013798m.g, Thhalv10015364m.g, Thhalv10028102m.g, Thhalv10014966m.g, Thhalv10029349m.g, Thhalv10010334m.g, Thhalv10010298m.g, Thhalv10016652m.g, Thhalv10022007m.g, Thhalv10028726m.g, Thhalv10015739m.g, Thhalv10029131m.g, Thhalv10003282m.g, Thhalv10025064m.g, Thhalv10001286m.g,
Thhalv10028436m.g, Thhalv10019272m.g, Thhalv10006144m.g, Thhalv10025648m.g, Thhalv10028702m.g, Thhalv10000912m.g, Thhalv10028521m.g, Thhalv10005866m.g, Thhalv10005518m.g, Thhalv10004129m.g, Thhalv10025203m.g, Thhalv10010003m.g, Thhalv10017309m.g, Thhalv10015506m.g, Thhalv10007301m.g, Thhalv10025298m.g, Thhalv10004357m.g, Thhalv10002094m.g, Thhalv10009833m.g, Thhalv10015712m.g, Thhalv10025198m.g, Thhalv10028991m.g, Thhalv10006402m.g, Thhalv10011953m.g, Thhalv10002875m.g,
Thhalv10010820m.g, Thhalv10025553m.g, Thhalv10029328m.g, Thhalv10013601m.g, Thhalv10025635m.g, Thhalv10006590m.g, Thhalv10028709m.g, Thhalv10016716m.g, Thhalv10013448m.g, Thhalv10019612m.g, Thhalv10000570m.g, Thhalv10019379m.g, Thhalv10008691m.g, Thhalv10023766m.g, Thhalv10021915m.g, Thhalv10014463m.g, Thhalv10009694m.g, Thhalv10017944m.g, Thhalv10026283m.g, Thhalv10005228m.g, Thhalv10004555m.g, Thhalv10017621m.g, Thhalv10009706m.g, Thhalv10027371m.g, Thhalv10029457m.g,
Thhalv10024020m.g, Thhalv10022006m.g, Thhalv10004732m.g, Thhalv10006383m.g, Thhalv10001862m.g, Thhalv10027319m.g, Thhalv10027361m.g, Thhalv10012175m.g, Thhalv10006244m.g, Thhalv10018385m.g, Thhalv10005987m.g, Thhalv10011446m.g, Thhalv10012845m.g, Thhalv10006517m.g, Thhalv10022833m.g, Thhalv10018246m.g, Thhalv10011343m.g, Thhalv10013405m.g, Thhalv10016277m.g, Thhalv10010216m.g, Thhalv10019268m.g, Thhalv10010386m.g, Thhalv10007882m.g, Thhalv10019271m.g, Thhalv10025991m.g,
Thhalv10004340m.g, Thhalv10015428m.g, Thhalv10018588m.g, Thhalv10017531m.g, Thhalv10019189m.g, Thhalv10010070m.g, Thhalv10013591m.g, Thhalv10016366m.g, Thhalv10018895m.g, Thhalv10006135m.g, Thhalv10019687m.g, Thhalv10012885m.g, Thhalv10028542m.g, Thhalv10001967m.g, Thhalv10003547m.g, Thhalv10003975m.g, Thhalv10017641m.g, Thhalv10019681m.g, Thhalv10017777m.g, Thhalv10020668m.g, Thhalv10009633m.g, Thhalv10015968m.g, Thhalv10025789m.g, Thhalv10013418m.g, Thhalv10000594m.g,
Thhalv10011900m.g, Thhalv10008327m.g, Thhalv10016212m.g, Thhalv10013603m.g, Thhalv10024694m.g, Thhalv10012850m.g, Thhalv10004879m.g, Thhalv10027549m.g, Thhalv10026689m.g, Thhalv10015818m.g, Thhalv10011281m.g, Thhalv10009708m.g, Thhalv10010303m.g, Thhalv10024464m.g, Thhalv10027206m.g, Thhalv10019308m.g, Thhalv10006478m.g, Thhalv10010320m.g, Thhalv10005551m.g, Thhalv10001865m.g, Thhalv10018660m.g, Thhalv10002696m.g, Thhalv10016257m.g, Thhalv10007558m.g, Thhalv10023938m.g,
Thhalv10005582m.g, Thhalv10020674m.g, Thhalv10029501m.g, Thhalv10006097m.g, Thhalv10001716m.g, Thhalv10007243m.g, Thhalv10003027m.g, Thhalv10014075m.g, Thhalv10006455m.g, Thhalv10023552m.g, Thhalv10003887m.g, Thhalv10018022m.g, Thhalv10009903m.g, Thhalv10002427m.g, Thhalv10005945m.g, Thhalv10026974m.g, Thhalv10023912m.g, Thhalv10016581m.g, Thhalv10020952m.g, Thhalv10009701m.g, Thhalv10001551m.g, Thhalv10015154m.g, Thhalv10002977m.g, Thhalv10016431m.g, Thhalv10002632m.g,
Thhalv10022335m.g, Thhalv10015987m.g, Thhalv10017505m.g, Thhalv10024385m.g, Thhalv10014628m.g, Thhalv10010523m.g, Thhalv10023414m.g, Thhalv10005481m.g, Thhalv10016300m.g, Thhalv10018620m.g, Thhalv10017429m.g, Thhalv10003642m.g, Thhalv10021461m.g, Thhalv10021118m.g, Thhalv10028441m.g, Thhalv10008856m.g, Thhalv10022662m.g, Thhalv10019954m.g, Thhalv10012245m.g, Thhalv10012510m.g, Thhalv10003845m.g, Thhalv10003418m.g, Thhalv10013253m.g, Thhalv10010218m.g, Thhalv10000218m.g,
Thhalv10003130m.g, Thhalv10013665m.g, Thhalv10001963m.g, Thhalv10028462m.g, Thhalv10024649m.g, Thhalv10000782m.g, Thhalv10028164m.g, Thhalv10024293m.g, Thhalv10017916m.g, Thhalv10025474m.g, Thhalv10014725m.g, Thhalv10019356m.g, Thhalv10019720m.g, Thhalv10020013m.g, Thhalv10003299m.g, Thhalv10027785m.g, Thhalv10010605m.g, Thhalv10019401m.g, Thhalv10015898m.g, Thhalv10023746m.g, Thhalv10026261m.g, Thhalv10016773m.g, Thhalv10021588m.g, Thhalv10008357m.g, Thhalv10012003m.g,
Thhalv10009790m.g, Thhalv10009988m.g, Thhalv10015872m.g, Thhalv10024057m.g, Thhalv10029065m.g, Thhalv10022101m.g, Thhalv10014141m.g, Thhalv10024820m.g, Thhalv10003677m.g, Thhalv10014832m.g, Thhalv10021889m.g, Thhalv10003271m.g, Thhalv10020201m.g, Thhalv10004518m.g, Thhalv10023935m.g, Thhalv10004494m.g, Thhalv10018790m.g, Thhalv10023039m.g, Thhalv10015408m.g, Thhalv10017085m.g, Thhalv10026608m.g, Thhalv10018711m.g, Thhalv10017644m.g, Thhalv10016764m.g, Thhalv10011658m.g,
Thhalv10011154m.g, Thhalv10020088m.g, Thhalv10007105m.g, Thhalv10016423m.g, Thhalv10016513m.g, Thhalv10019722m.g, Thhalv10017161m.g, Thhalv10016903m.g, Thhalv10012179m.g, Thhalv10003233m.g, Thhalv10007745m.g, Thhalv10019227m.g, Thhalv10003096m.g, Thhalv10025184m.g, Thhalv10007093m.g, Thhalv10011749m.g, Thhalv10009029m.g, Thhalv10025949m.g, Thhalv10010982m.g, Thhalv10010730m.g, Thhalv10027877m.g, Thhalv10024065m.g, Thhalv10005636m.g, Thhalv10023229m.g, Thhalv10003745m.g,
Thhalv10008881m.g, Thhalv10000301m.g, Thhalv10024559m.g, Thhalv10028842m.g, Thhalv10017072m.g, Thhalv10005680m.g, Thhalv10021661m.g, Thhalv10028794m.g, Thhalv10022346m.g, Thhalv10019125m.g, Thhalv10028233m.g, Thhalv10004197m.g, Thhalv10022981m.g, Thhalv10009590m.g, Thhalv10001134m.g, Thhalv10003071m.g, Thhalv10027801m.g, Thhalv10014624m.g, Thhalv10015313m.g, Thhalv10000726m.g, Thhalv10005638m.g, Thhalv10019538m.g, Thhalv10009201m.g, Thhalv10016066m.g, Thhalv10002746m.g,
Thhalv10016959m.g, Thhalv10009565m.g, Thhalv10027312m.g, Thhalv10006824m.g, Thhalv10024932m.g, Thhalv10009434m.g, Thhalv10004593m.g, Thhalv10027771m.g, Thhalv10000459m.g, Thhalv10024469m.g, Thhalv10007762m.g, Thhalv10005216m.g, Thhalv10003505m.g, Thhalv10014696m.g, Thhalv10006758m.g, Thhalv10024812m.g, Thhalv10021662m.g, Thhalv10011478m.g, Thhalv10006982m.g, Thhalv10007985m.g, Thhalv10022986m.g, Thhalv10011479m.g, Thhalv10018097m.g, Thhalv10012616m.g, Thhalv10016963m.g,
Thhalv10013923m.g, Thhalv10025755m.g, Thhalv10017278m.g, Thhalv10002019m.g, Thhalv10012222m.g, Thhalv10028099m.g, Thhalv10011677m.g, Thhalv10014689m.g, Thhalv10027893m.g, Thhalv10022646m.g, Thhalv10013994m.g, Thhalv10008529m.g, Thhalv10014801m.g, Thhalv10027220m.g, Thhalv10016542m.g, Thhalv10004176m.g, Thhalv10012242m.g, Thhalv10019070m.g, Thhalv10007726m.g, Thhalv10022510m.g, Thhalv10014657m.g, Thhalv10020044m.g, Thhalv10001976m.g, Thhalv10023353m.g, Thhalv10022507m.g,
Thhalv10021093m.g, Thhalv10010588m.g, Thhalv10023202m.g, Thhalv10023522m.g, Thhalv10025118m.g, Thhalv10013485m.g, Thhalv10000586m.g, Thhalv10027375m.g, Thhalv10010065m.g, Thhalv10019550m.g, Thhalv10016094m.g, Thhalv10024128m.g, Thhalv10019166m.g, Thhalv10010217m.g, Thhalv10003487m.g, Thhalv10027632m.g, Thhalv10007767m.g, Thhalv10011892m.g, Thhalv10022214m.g, Thhalv10014291m.g, Thhalv10008403m.g, Thhalv10015966m.g, Thhalv10025065m.g, Thhalv10001533m.g, Thhalv10023432m.g,
Thhalv10018117m.g, Thhalv10000191m.g, Thhalv10003155m.g, Thhalv10015297m.g, Thhalv10005737m.g, Thhalv10024391m.g, Thhalv10019794m.g, Thhalv10015700m.g, Thhalv10026893m.g, Thhalv10011190m.g, Thhalv10016472m.g, Thhalv10022965m.g, Thhalv10013293m.g, Thhalv10029081m.g, Thhalv10008898m.g, Thhalv10028908m.g, Thhalv10028875m.g, Thhalv10011990m.g, Thhalv10012066m.g, Thhalv10018522m.g, Thhalv10005442m.g, Thhalv10027255m.g, Thhalv10014588m.g, Thhalv10009991m.g, Thhalv10002171m.g,
Thhalv10021168m.g, Thhalv10006488m.g, Thhalv10015373m.g, Thhalv10002154m.g, Thhalv10017929m.g, Thhalv10024648m.g, Thhalv10000825m.g, Thhalv10018101m.g, Thhalv10002964m.g, Thhalv10020960m.g, Thhalv10018649m.g, Thhalv10020287m.g, Thhalv10019265m.g, Thhalv10003653m.g, Thhalv10019022m.g, Thhalv10014702m.g, Thhalv10002158m.g, Thhalv10010796m.g, Thhalv10026034m.g, Thhalv10004950m.g, Thhalv10014745m.g, Thhalv10026504m.g, Thhalv10006487m.g, Thhalv10005280m.g, Thhalv10028595m.g,
Thhalv10025024m.g, Thhalv10021370m.g, Thhalv10025644m.g, Thhalv10021599m.g, Thhalv10028576m.g, Thhalv10017251m.g, Thhalv10016393m.g, Thhalv10012979m.g, Thhalv10002533m.g, Thhalv10012880m.g, Thhalv10000629m.g, Thhalv10012829m.g, Thhalv10025416m.g, Thhalv10022206m.g, Thhalv10024044m.g, Thhalv10027527m.g, Thhalv10022611m.g, Thhalv10022725m.g, Thhalv10029275m.g, Thhalv10029287m.g, Thhalv10006010m.g, Thhalv10023096m.g, Thhalv10024520m.g, Thhalv10019104m.g, Thhalv10001067m.g,
Thhalv10001109m.g, Thhalv10001725m.g, Thhalv10022110m.g, Thhalv10006482m.g, Thhalv10008544m.g, Thhalv10022376m.g, Thhalv10012520m.g, Thhalv10007046m.g, Thhalv10005960m.g, Thhalv10002751m.g, Thhalv10006091m.g, Thhalv10000836m.g, Thhalv10026253m.g, Thhalv10000162m.g, Thhalv10028555m.g, Thhalv10007696m.g, Thhalv10025362m.g, Thhalv10000999m.g, Thhalv10000835m.g, Thhalv10023559m.g, Thhalv10028331m.g, Thhalv10008833m.g, Thhalv10014115m.g, Thhalv10000868m.g, Thhalv10005877m.g,
Thhalv10016845m.g, Thhalv10016758m.g, Thhalv10022621m.g, Thhalv10006769m.g, Thhalv10023592m.g, Thhalv10000374m.g, Thhalv10026553m.g, Thhalv10021080m.g, Thhalv10015893m.g, Thhalv10002456m.g, Thhalv10015932m.g, Thhalv10023621m.g, Thhalv10022399m.g, Thhalv10018488m.g, Thhalv10017846m.g, Thhalv10019685m.g, Thhalv10005164m.g, Thhalv10002439m.g, Thhalv10003274m.g, Thhalv10021690m.g, Thhalv10016622m.g, Thhalv10019742m.g, Thhalv10013455m.g, Thhalv10026388m.g, Thhalv10017684m.g,
Thhalv10027213m.g, Thhalv10018314m.g, Thhalv10012309m.g, Thhalv10021007m.g, Thhalv10007652m.g, Thhalv10018947m.g, Thhalv10009414m.g, Thhalv10027599m.g, Thhalv10026211m.g, Thhalv10009731m.g, Thhalv10021484m.g, Thhalv10008555m.g, Thhalv10005028m.g, Thhalv10008651m.g, Thhalv10029193m.g, Thhalv10018347m.g, Thhalv10027430m.g, Thhalv10023671m.g, Thhalv10000951m.g, Thhalv10023635m.g, Thhalv10020659m.g, Thhalv10007048m.g, Thhalv10005940m.g, Thhalv10028961m.g, Thhalv10023226m.g,
Thhalv10024234m.g, Thhalv10025543m.g, Thhalv10017536m.g, Thhalv10015164m.g, Thhalv10021814m.g, Thhalv10001614m.g, Thhalv10024099m.g, Thhalv10011428m.g, Thhalv10005519m.g, Thhalv10007780m.g, Thhalv10019342m.g, Thhalv10009036m.g, Thhalv10029406m.g, Thhalv10010742m.g, Thhalv10018609m.g, Thhalv10024286m.g, Thhalv10020592m.g, Thhalv10010264m.g, Thhalv10029253m.g, Thhalv10023062m.g, Thhalv10004907m.g, Thhalv10007763m.g, Thhalv10019747m.g, Thhalv10001675m.g, Thhalv10016664m.g,
Thhalv10026653m.g, Thhalv10025436m.g, Thhalv10026331m.g, Thhalv10008720m.g, Thhalv10010328m.g, Thhalv10007269m.g, Thhalv10004028m.g, Thhalv10018105m.g, Thhalv10005254m.g, Thhalv10009592m.g, Thhalv10004426m.g, Thhalv10028664m.g, Thhalv10004629m.g, Thhalv10015333m.g, Thhalv10005975m.g, Thhalv10000973m.g, Thhalv10009021m.g, Thhalv10018600m.g, Thhalv10018186m.g, Thhalv10010302m.g, Thhalv10026886m.g, Thhalv10016061m.g, Thhalv10005556m.g, Thhalv10014047m.g, Thhalv10020277m.g,
Thhalv10017910m.g, Thhalv10014837m.g, Thhalv10022703m.g, Thhalv10001082m.g, Thhalv10014023m.g, Thhalv10015657m.g, Thhalv10028283m.g, Thhalv10015811m.g, Thhalv10022999m.g, Thhalv10029498m.g, Thhalv10024167m.g, Thhalv10011933m.g, Thhalv10007634m.g, Thhalv10024543m.g, Thhalv10002984m.g, Thhalv10002078m.g, Thhalv10021751m.g, Thhalv10004236m.g, Thhalv10019089m.g, Thhalv10015450m.g, Thhalv10028185m.g, Thhalv10016199m.g, Thhalv10009416m.g, Thhalv10014266m.g, Thhalv10027671m.g,
Thhalv10026999m.g, Thhalv10001643m.g, Thhalv10006220m.g, Thhalv10012826m.g, Thhalv10028458m.g, Thhalv10006257m.g, Thhalv10015996m.g, Thhalv10023159m.g, Thhalv10003422m.g, Thhalv10000595m.g, Thhalv10001801m.g, Thhalv10017616m.g, Thhalv10014822m.g, Thhalv10009612m.g, Thhalv10004959m.g, Thhalv10017693m.g, Thhalv10011161m.g, Thhalv10001638m.g, Thhalv10028618m.g, Thhalv10010996m.g, Thhalv10001921m.g, Thhalv10027043m.g, Thhalv10023756m.g, Thhalv10021596m.g, Thhalv10017132m.g,
Thhalv10018712m.g, Thhalv10002335m.g, Thhalv10019930m.g, Thhalv10019156m.g, Thhalv10021313m.g, Thhalv10003044m.g, Thhalv10028308m.g, Thhalv10005325m.g, Thhalv10005632m.g, Thhalv10002478m.g, Thhalv10008406m.g, Thhalv10013606m.g, Thhalv10017769m.g, Thhalv10018644m.g, Thhalv10016906m.g, Thhalv10020612m.g, Thhalv10013298m.g, Thhalv10001647m.g, Thhalv10021359m.g, Thhalv10019621m.g, Thhalv10014263m.g, Thhalv10003796m.g, Thhalv10015505m.g, Thhalv10013123m.g, Thhalv10027409m.g,
Thhalv10005404m.g, Thhalv10004569m.g, Thhalv10007637m.g, Thhalv10028122m.g, Thhalv10020713m.g, Thhalv10015906m.g, Thhalv10001998m.g, Thhalv10007378m.g, Thhalv10009853m.g, Thhalv10008117m.g, Thhalv10024219m.g, Thhalv10022645m.g, Thhalv10026848m.g, Thhalv10007838m.g, Thhalv10004960m.g, Thhalv10010350m.g, Thhalv10015871m.g, Thhalv10001259m.g, Thhalv10004763m.g, Thhalv10012357m.g, Thhalv10015793m.g, Thhalv10006540m.g, Thhalv10025641m.g, Thhalv10000911m.g, Thhalv10018794m.g,
Thhalv10023291m.g, Thhalv10010933m.g, Thhalv10018372m.g, Thhalv10007020m.g, Thhalv10020930m.g, Thhalv10016112m.g, Thhalv10021417m.g, Thhalv10024858m.g, Thhalv10010101m.g, Thhalv10017537m.g, Thhalv10029096m.g, Thhalv10004793m.g, Thhalv10023894m.g, Thhalv10005641m.g, Thhalv10015099m.g, Thhalv10025235m.g, Thhalv10026910m.g, Thhalv10026759m.g, Thhalv10012470m.g, Thhalv10003010m.g, Thhalv10003304m.g, Thhalv10011224m.g, Thhalv10021235m.g, Thhalv10009936m.g, Thhalv10015615m.g,
Thhalv10025580m.g, Thhalv10024700m.g, Thhalv10001467m.g, Thhalv10008996m.g, Thhalv10005933m.g, Thhalv10029362m.g, Thhalv10019354m.g, Thhalv10026422m.g, Thhalv10026437m.g, Thhalv10028256m.g, Thhalv10022190m.g, Thhalv10017173m.g, Thhalv10022685m.g, Thhalv10022289m.g, Thhalv10019384m.g, Thhalv10025814m.g, Thhalv10010315m.g, Thhalv10017456m.g, Thhalv10022375m.g, Thhalv10002882m.g, Thhalv10026004m.g, Thhalv10003706m.g, Thhalv10009313m.g, Thhalv10027654m.g, Thhalv10027109m.g,
Thhalv10017331m.g, Thhalv10026533m.g, Thhalv10000840m.g, Thhalv10008818m.g, Thhalv10018913m.g, Thhalv10018783m.g, Thhalv10017666m.g, Thhalv10018169m.g, Thhalv10016347m.g, Thhalv10011325m.g, Thhalv10025576m.g, Thhalv10006543m.g, Thhalv10022219m.g, Thhalv10014671m.g, Thhalv10029025m.g, Thhalv10016586m.g, Thhalv10022750m.g, Thhalv10006728m.g, Thhalv10019053m.g, Thhalv10006445m.g, Thhalv10016733m.g, Thhalv10019812m.g, Thhalv10028665m.g, Thhalv10021549m.g, Thhalv10018726m.g,
Thhalv10026563m.g, Thhalv10013122m.g, Thhalv10022344m.g, Thhalv10028557m.g, Thhalv10008454m.g, Thhalv10005333m.g, Thhalv10004351m.g, Thhalv10029480m.g, Thhalv10023171m.g, Thhalv10013209m.g, Thhalv10019589m.g, Thhalv10016545m.g, Thhalv10010028m.g, Thhalv10010774m.g, Thhalv10019710m.g, Thhalv10028263m.g, Thhalv10017795m.g, Thhalv10015507m.g, Thhalv10013544m.g, Thhalv10017830m.g, Thhalv10021519m.g, Thhalv10028207m.g, Thhalv10010721m.g, Thhalv10008794m.g, Thhalv10024959m.g,
Thhalv10002002m.g, Thhalv10012147m.g, Thhalv10023900m.g, Thhalv10005858m.g, Thhalv10017204m.g, Thhalv10001023m.g, Thhalv10013785m.g, Thhalv10016052m.g, Thhalv10023399m.g, Thhalv10022596m.g, Thhalv10025099m.g, Thhalv10028481m.g, Thhalv10005356m.g, Thhalv10015834m.g, Thhalv10002771m.g, Thhalv10016904m.g, Thhalv10028948m.g, Thhalv10010032m.g, Thhalv10018332m.g, Thhalv10002332m.g, Thhalv10011462m.g, Thhalv10013379m.g, Thhalv10018586m.g, Thhalv10017575m.g, Thhalv10020445m.g,
Thhalv10007114m.g, Thhalv10013932m.g, Thhalv10024845m.g, Thhalv10024032m.g, Thhalv10008726m.g, Thhalv10020853m.g, Thhalv10017611m.g, Thhalv10023017m.g, Thhalv10015845m.g, Thhalv10006755m.g, Thhalv10012467m.g, Thhalv10027563m.g, Thhalv10007770m.g, Thhalv10023354m.g, Thhalv10009359m.g, Thhalv10003404m.g, Thhalv10020512m.g, Thhalv10008797m.g, Thhalv10017596m.g, Thhalv10000127m.g, Thhalv10028630m.g, Thhalv10029525m.g, Thhalv10024388m.g, Thhalv10028061m.g, Thhalv10000429m.g,
Thhalv10006175m.g, Thhalv10019486m.g, Thhalv10010025m.g, Thhalv10020562m.g, Thhalv10000746m.g, Thhalv10009159m.g, Thhalv10016495m.g, Thhalv10013189m.g, Thhalv10014191m.g, Thhalv10014782m.g, Thhalv10000579m.g, Thhalv10011769m.g, Thhalv10020714m.g, Thhalv10017533m.g, Thhalv10005416m.g, Thhalv10027526m.g, Thhalv10019566m.g, Thhalv10016183m.g, Thhalv10018901m.g, Thhalv10004087m.g, Thhalv10026841m.g, Thhalv10026644m.g, Thhalv10009727m.g, Thhalv10015496m.g, Thhalv10003346m.g,
Thhalv10017176m.g, Thhalv10017249m.g, Thhalv10023334m.g, Thhalv10026677m.g, Thhalv10021021m.g, Thhalv10029372m.g, Thhalv10007448m.g, Thhalv10011905m.g, Thhalv10011584m.g, Thhalv10008762m.g, Thhalv10016118m.g, Thhalv10023717m.g, Thhalv10027992m.g, Thhalv10003116m.g, Thhalv10014442m.g, Thhalv10020360m.g, Thhalv10029255m.g, Thhalv10010045m.g, Thhalv10015814m.g, Thhalv10002770m.g, Thhalv10025917m.g, Thhalv10017452m.g, Thhalv10015960m.g, Thhalv10003755m.g, Thhalv10017131m.g,
Thhalv10002116m.g, Thhalv10023263m.g, Thhalv10015576m.g, Thhalv10029502m.g, Thhalv10000656m.g, Thhalv10022294m.g, Thhalv10011024m.g, Thhalv10010927m.g, Thhalv10017708m.g, Thhalv10029230m.g, Thhalv10026556m.g, Thhalv10023428m.g, Thhalv10024062m.g, Thhalv10012904m.g, Thhalv10000505m.g, Thhalv10020133m.g, Thhalv10009998m.g, Thhalv10010420m.g, Thhalv10016601m.g, Thhalv10011950m.g, Thhalv10011017m.g, Thhalv10020643m.g, Thhalv10019026m.g, Thhalv10010943m.g, Thhalv10021392m.g,
Thhalv10021860m.g, Thhalv10009569m.g, Thhalv10026643m.g, Thhalv10018180m.g, Thhalv10019994m.g, Thhalv10015242m.g, Thhalv10006420m.g, Thhalv10023182m.g, Thhalv10016917m.g, Thhalv10019821m.g, Thhalv10024916m.g, Thhalv10007014m.g, Thhalv10005165m.g, Thhalv10001895m.g, Thhalv10010874m.g, Thhalv10005326m.g, Thhalv10014216m.g, Thhalv10010036m.g, Thhalv10026783m.g, Thhalv10024312m.g, Thhalv10019806m.g, Thhalv10028760m.g, Thhalv10005860m.g, Thhalv10023180m.g, Thhalv10008389m.g,
Thhalv10023448m.g, Thhalv10008709m.g, Thhalv10022057m.g, Thhalv10017431m.g, Thhalv10012322m.g, Thhalv10024564m.g, Thhalv10019200m.g, Thhalv10017074m.g, Thhalv10025212m.g, Thhalv10002768m.g, Thhalv10003689m.g, Thhalv10008415m.g, Thhalv10022492m.g, Thhalv10019535m.g, Thhalv10013758m.g, Thhalv10028515m.g, Thhalv10003759m.g, Thhalv10018686m.g, Thhalv10017294m.g, Thhalv10017988m.g, Thhalv10004758m.g, Thhalv10002753m.g, Thhalv10008740m.g, Thhalv10009804m.g, Thhalv10004251m.g,
Thhalv10010297m.g, Thhalv10008231m.g, Thhalv10016018m.g, Thhalv10002403m.g, Thhalv10017896m.g, Thhalv10024076m.g, Thhalv10024576m.g, Thhalv10026837m.g, Thhalv10022071m.g, Thhalv10001535m.g, Thhalv10009787m.g, Thhalv10004459m.g, Thhalv10021324m.g, Thhalv10018085m.g, Thhalv10005377m.g, Thhalv10013490m.g, Thhalv10020936m.g, Thhalv10014808m.g, Thhalv10019016m.g, Thhalv10013852m.g, Thhalv10027521m.g, Thhalv10012741m.g, Thhalv10016413m.g, Thhalv10006981m.g, Thhalv10018409m.g,
Thhalv10010731m.g, Thhalv10014723m.g, Thhalv10007826m.g, Thhalv10002616m.g, Thhalv10007715m.g, Thhalv10002280m.g, Thhalv10009942m.g, Thhalv10004393m.g, Thhalv10002186m.g, Thhalv10011299m.g, Thhalv10016950m.g, Thhalv10027380m.g, Thhalv10022010m.g, Thhalv10028756m.g, Thhalv10025778m.g, Thhalv10002236m.g, Thhalv10029458m.g, Thhalv10003837m.g, Thhalv10023666m.g, Thhalv10012522m.g, Thhalv10024149m.g, Thhalv10015257m.g, Thhalv10008067m.g, Thhalv10021225m.g, Thhalv10006825m.g,
Thhalv10019759m.g, Thhalv10002179m.g, Thhalv10015462m.g, Thhalv10002089m.g, Thhalv10014640m.g, Thhalv10013207m.g
